# Sphingolipid metabolism - Zobellia galactanivorans
KEGG pathway zga00600
Organism: Zobellia galactanivorans (Prokaryotes > Bacteria > Bacteroidota > Zobellia)
Projected from a reference pathway through KEGG orthologs, so not all of it need apply to this organism.
Class: Metabolism > Lipid metabolism

## Reactions
  3-Dehydrosphinganine => Sphinganine. Sphinganine + NADP+ <=> 3-Dehydrosphinganine + NADPH + H+ (R02978, EC 1.1.1.102). Catalysed by 3-dehydrosphinganine reductase: ZOBELLIA_4733.
  Digalactosylceramide => Galactosylceramide. Digalactosylceramide + H2O <=> Galactosylceramide + D-Galactose (R04019, EC 3.2.1.22). Catalysed by alpha-galactosidase: ZOBELLIA_1055, ZOBELLIA_3523.
  Sulfatide => Galactosylceramide. Sulfatide + H2O <=> Galactosylceramide + Sulfate (R04856, EC 3.1.6.1). Catalysed by arylsulfatase: ZOBELLIA_3537, ZOBELLIA_913, ZOBELLIA_999.
  Glucosylceramide => N-Acylsphingosine. Glucosylceramide + H2O <=> D-Glucose + N-Acylsphingosine (R01498, EC 3.2.1.45). Catalysed by non-lysosomal glucosylceramidase: ZOBELLIA_456.
  Lactosylceramide => Glucosylceramide. Lactosylceramide + H2O <=> Glucosylceramide + D-Galactose (R03355, EC 3.2.1.23). Catalysed by beta-galactosidase: lacZ (ZOBELLIA_1920), bgaE (ZOBELLIA_2310), bgaC (ZOBELLIA_3533), ZOBELLIA_3599, ZOBELLIA_3601, bgaA (ZOBELLIA_3613), bgaB (ZOBELLIA_3633), bgaF (ZOBELLIA_4655).
  Gangliotriaosylceramide-II3 sulfate => Lactosylceramide sulfate. Gangliotriaosylceramide-II3 sulfate + H2O <=> Lactosylceramide sulfate + N-Acetyl-D-galactosamine (R12963, EC 3.2.1.52). Catalysed by hexosaminidase: nahA1 (ZOBELLIA_1026), nahA2 (ZOBELLIA_2911), nahA3 (ZOBELLIA_3352).
  GM4 => Galactosylceramide. Galactosylceramide + N-Acetylneuraminate <=> GM4 + H2O (R04018, EC 3.2.1.18). Catalysed by sialidase-1: nanH (ZOBELLIA_1042).
  Globoside => alpha-D-Galactosyl-(1->4)-beta-D-galactosyl-(1->4)-beta-D-glucosyl-(1<->1)-ceramide. alpha-D-Galactosyl-(1->4)-beta-D-galactosyl-(1->4)-beta-D-glucosyl-(1<->1)-ceramide + N-Acetyl-D-galactosamine <=> Globoside + H2O (R04184, EC 3.2.1.52). Catalysed by hexosaminidase: nahA1, nahA2, nahA3.
  alpha-D-Galactosyl-(1->4)-beta-D-galactosyl-(1->4)-beta-D-glucosyl-(1<->1)-ceramide => Lactosylceramide. alpha-D-Galactosyl-(1->4)-beta-D-galactosyl-(1->4)-beta-D-glucosyl-(1<->1)-ceramide + H2O <=> D-Galactose + Lactosylceramide (R03618, EC 3.2.1.22). Catalysed by alpha-galactosidase: ZOBELLIA_1055, ZOBELLIA_3523.
  N-Acetyl-D-galactosaminyl-(N-acetylneuraminyl)-D-galactosyl-D-glucosylceramide => GM3. N-Acetyl-D-galactosaminyl-(N-acetylneuraminyl)-D-galactosyl-D-glucosylceramide + H2O <=> GM3 + N-Acetyl-D-galactosamine (R04586, EC 3.2.1.52). Catalysed by hexosaminidase: nahA1, nahA2, nahA3.
  GM3 => Lactosylceramide. Lactosylceramide + N-Acetylneuraminate <=> GM3 + H2O (R03491, EC 3.2.1.18). Catalysed by sialidase-1: nanH.
  GA2 => Lactosylceramide. GA2 + H2O <=> Lactosylceramide + N-Acetyl-D-galactosamine (R03492, EC 3.2.1.52). Catalysed by hexosaminidase: nahA1, nahA2, nahA3.
  D-Glucosylsphingosine => Sphingosine. D-Glucosylsphingosine + H2O <=> D-Glucose + Sphingosine (R13178, EC 3.2.1.45). Catalysed by non-lysosomal glucosylceramidase: ZOBELLIA_456.
